2-deoxy-D-ribose 1-phosphate degradation in Pseudomonas arsenicoxydans

Class: Carbohydrate degradation. Proteins placed by automatic annotation (unreviewed entries).

Sub-pathway: D-glyceraldehyde 3-phosphate and acetaldehyde from 2-deoxy-alpha-D-ribose 1-phosphate
Step 2 of 2: deoxyribose-phosphate aldolase (EC 4.1.2.4). Genes: deoC (CUN61_16600, A0A4P6G3H3)
  2-deoxy-D-ribose 5-phosphate = D-glyceraldehyde 3-phosphate + acetaldehyde [RHEA:12821]
